EMBL GEMs Streptomyces aurantiacus NRRL ISP 5412: Vitamins and Cofactor Biosynthesis
Organism: Streptomyces aurantiacus NRRL ISP 5412
10 reactions and 10 genes.
The model file names no subsystems; reactions are grouped by the subsystem or pathway that their identifiers have in BiGG, VMH, KEGG or MetaCyc, so a group may be only a fragment of its pathway.

1. Acyl Carrier Protein Synthase, EC 3.6.1.-
   CoA + H2O → 2 H+ + Pantetheine 4'-phosphate + Adenosine 3',5'-bisphosphate  (cytosol)
   Genes: WP_079103742.1

2. Futalosine synthase
   Chorismate + H+ + IMP + Phosphoenolpyruvate → CO2 + 2 Phosphate + Pyruvate + Futalosine  (cytosol)
   Genes: WP_055515097.1

3. Futalosine hydrolase, EC 3.2.2.26
   H2O + Futalosine → Hypoxanthine + De-hypoxanthine futalosine  (cytosol)

4. Dehypoxanthinylfutalosine cyclase
   2 S-Adenosyl-L-methionine + 2 Flavodoxin reduced + De-hypoxanthine futalosine → 2 5'-Deoxyadenosine + 2 Flavodoxin semi oxidized + 2 L-Methionine + Cyclic de-hypoxanthine futalosine  (cytosol)
   Genes: WP_055509272.1 or WP_055515107.1

5. 1,4-dihydroxy-6-naphthoate synthase
   Cyclic de-hypoxanthine futalosine → 1,4-Dihydroxy-2-naphthoate + D-Glyceraldehyde  (cytosol)
   Genes: WP_055517276.1

6. Hydroxymethylpyrimidine kinase (CTP)
   4-Amino-5-hydroxymethyl-2-methylpyrimidine + CTP → 4-Amino-2-methyl-5-phosphomethylpyrimidine + CDP + H+  (cytosol)
   Genes: WP_055517849.1

7. Hydroxymethylpyrimidine kinase (UTP)
   4-Amino-5-hydroxymethyl-2-methylpyrimidine + UTP → 4-Amino-2-methyl-5-phosphomethylpyrimidine + H+ + UDP  (cytosol)
   Genes: WP_055517849.1

8. Hydroxymethylpyrimidine kinase (GTP)
   4-Amino-5-hydroxymethyl-2-methylpyrimidine + GTP → 4-Amino-2-methyl-5-phosphomethylpyrimidine + GDP + H+  (cytosol)
   Genes: WP_055517849.1

9. 2C-methyl-D-erythritol 2,4 cyclodiphosphate dehydratase
   2-C-methyl-D-erythritol 2,4-cyclodiphosphate + H+ + Ferredoxin (reduced form 4:2) → 1-hydroxy-2-methyl-2-(E)-butenyl 4-diphosphate + H2O + Ferredoxin (oxidized form 4:2)  (cytosol)
   Genes: WP_055509572.1

10. Phosphopantothenate-cysteine ligase, EC 6.3.2.5
   D-4'-Phosphopantothenate + CTP + L-Cysteine → N-((R)-4-Phosphopantothenoyl)-L-cysteine + CDP + H+ + Phosphate  (cytosol)
   Genes: WP_055513042.1 or WP_055514237.1 or WP_079103270.1

Genes: WP_079103742.1, WP_055517276.1, WP_055509272.1, WP_055515107.1, WP_055515097.1, WP_055517849.1, WP_055509572.1, WP_055513042.1, WP_055514237.1, WP_079103270.1